Organism: Phormidesmis priestleyi ULC007. Proteins placed by automatic annotation (unreviewed entries).

Other members. Genes: C7B65_09460 (A0A2T1DHH6)

Pathway: glycogen metabolism (glycan biosynthesis) in Phormidesmis priestleyi ULC007.
